# Protein biosynthesis > ribosome biogenesis > large ribosomal subunit (LSU) > LSU proteome > component eL31

Organism: Glycine max
Source: MapMan bin assignment (MapMan store resource 533)

Genes assigned to this bin (4):
LOC100305583, LOC100306335, LOC100499742, LOC100810835

Identifier: 17.1.2.1.34
Parent bin: Protein biosynthesis > ribosome biogenesis > large ribosomal subunit (LSU) > LSU proteome
